Organism: Capsicum annuum
Source: MapMan bin assignment (PLAZA 5.0)

Genes assigned to this bin (1):
- CAN.G959.51

MapMan bin: Cell cycle organisation > DNA replication > elongation > DNA-tracking platform > PCNA sliding clamp loader complex > component RFC3
Identifier: 13.2.3.4.2.3
Parent bin: Cell cycle organisation > DNA replication > elongation > DNA-tracking platform > PCNA sliding clamp loader complex
